L-lysine biosynthesis via AAA pathway in Aspergillus caelatus

Class: Amino-acid biosynthesis. Proteins placed by automatic annotation (unreviewed entries).

Sub-pathway: L-alpha-aminoadipate from 2-oxoglutarate
Step 1 of 5: homocitrate synthase (EC 2.3.3.14). Genes: BDV27DRAFT_132352 (A0A5N6ZWC0), BDV27DRAFT_147529 (A0A5N6ZX12)
  acetyl-CoA + 2-oxoglutarate + H2O = (2R)-homocitrate + CoA + H(+) [RHEA:12929]
Step 3 of 5: homoaconitate hydratase (EC 4.2.1.36). Genes: BDV27DRAFT_132847 (A0A5N6ZWE2)
  (2R,3S)-homoisocitrate = cis-homoaconitate + H2O [RHEA:15485]

Sub-pathway: L-lysine from L-alpha-aminoadipate (fungal route)
Step 1 of 3: L-aminoadipate-semialdehyde dehydrogenase (EC 1.2.1.31); L-2-aminoadipate reductase (EC 1.2.1.95). Genes: BDV27DRAFT_62796 (A0A5N6ZPH8)
  (S)-2-amino-6-oxohexanoate + NADP(+) + H2O = L-2-aminoadipate + NADPH + 2 H(+) [RHEA:12304]
  (S)-2-amino-6-oxohexanoate + AMP + diphosphate + NADP(+) = L-2-aminoadipate + NADPH + ATP + H(+) [RHEA:46936]
  (S)-2-amino-6-oxohexanoate + NAD(+) + H2O = L-2-aminoadipate + NADH + 2 H(+) [RHEA:12308]
Step 3 of 3: saccharopine dehydrogenase (NAD(+), L-lysine-forming) (EC 1.5.1.7). Genes: BDV27DRAFT_143326 (A0A5N7AAB9), BDV27DRAFT_141121 (A0A5N7AIR9)
  L-saccharopine + NAD(+) + H2O = L-lysine + 2-oxoglutarate + NADH + H(+) [RHEA:12440]
